Siroheme biosynthesis in Falsiruegeria mediterranea M17

Class: Porphyrin-containing compound metabolism. Proteins placed by automatic annotation (unreviewed entries).

Other members. Genes: cysG_1 (TRM7615_00687, A0A2R8C442), sumT (TRM7615_03684, A0A2R8CCJ0), cysG_2 (TRM7615_04489, A0A2R8CES7)
